Lipid IV(A) biosynthesis in Burkholderia dolosa

Class: Glycolipid biosynthesis. Proteins placed by automatic annotation (unreviewed entries).

Sub-pathway: lipid IV(A) from (3R)-3-hydroxytetradecanoyl-[acyl-carrier-protein] and UDP-N-acetyl-alpha-D-glucosamine
Step 1 of 6: acyl-[acyl-carrier-protein]--UDP-N-acetylglucosamine O-acyltransferase (EC 2.3.1.129). Genes: lpxA (I6K02_00380, A0A892I3T1)
  a (3R)-hydroxyacyl-[ACP] + UDP-N-acetyl-alpha-D-glucosamine = a UDP-3-O-[(3R)-3-hydroxyacyl]-N-acetyl-alpha-D-glucosamine + holo-[ACP] [RHEA:67812]
Step 2 of 6: UDP-3-O-acyl-N-acetylglucosamine deacetylase (EC 3.5.1.108). Genes: lpxC (I6K02_08895, A0A892I1N4)
  a UDP-3-O-[(3R)-3-hydroxyacyl]-N-acetyl-alpha-D-glucosamine + H2O = a UDP-3-O-[(3R)-3-hydroxyacyl]-alpha-D-glucosamine + acetate [RHEA:67816]
Step 4 of 6: UDP-2,3-diacylglucosamine diphosphatase (EC 3.6.1.54). Genes: lpxH (I6K02_00765, A0A892I3D8)
  UDP-2-N,3-O-bis[(3R)-3-hydroxytetradecanoyl]-alpha-D-glucosamine + H2O = 2-N,3-O-bis[(3R)-3-hydroxytetradecanoyl]-alpha-D-glucosaminyl 1-phosphate + UMP + 2 H(+) [RHEA:25213]
Step 6 of 6: tetraacyldisaccharide 4'-kinase (EC 2.7.1.130). Genes: lpxK (I6K02_03220, A0A892I722)
  a lipid A disaccharide + ATP = a lipid IVA + ADP + H(+) [RHEA:67840]
